Threonine and Lysine Metabolism in Zunongwangia profunda SM A87 SMA 87
Subsystem of EMBL GEMs Zunongwangia profunda SM A87 SMA 87, a genome-scale metabolic model of Zunongwangia profunda SM A87 SMA 87. It holds 12 reactions and 14 genes.
The model file names no subsystems; reactions are grouped by the subsystem or pathway that their identifiers have in BiGG, VMH, KEGG or MetaCyc, so a group may be only a fragment of its pathway.

1. Aspartate kinase (ASPK), EC 2.7.2.4
   L-Aspartate + ATP <=> 4-Phospho-L-aspartate + ADP  (cytosol)
   Genes: WP_013071692.1 or WP_013071997.1

2. Aspartate-semialdehyde dehydrogenase (ASAD), EC 1.2.1.11
   L-Aspartate 4-semialdehyde + Nicotinamide adenine dinucleotide phosphate + Phosphate <=> 4-Phospho-L-aspartate + H+ + Nicotinamide adenine dinucleotide phosphate - reduced  (cytosol)
   Genes: WP_013073973.1

3. L-allo-threonine dehydrogenase (ATHRDHr), EC 1.1.1.381
   L-Allo-threonine + Nicotinamide adenine dinucleotide phosphate <=> L-2-Amino-3-oxobutanoate + H+ + Nicotinamide adenine dinucleotide phosphate - reduced  (cytosol)
   Genes: WP_013069825.1 or WP_013072039.1

4. Homoserine dehydrogenase (NADPH) (HSDy), EC 1.1.1.3
   L-Homoserine + Nicotinamide adenine dinucleotide phosphate <=> L-Aspartate 4-semialdehyde + H+ + Nicotinamide adenine dinucleotide phosphate - reduced  (cytosol)
   Genes: WP_013071692.1

5. Dihydrodipicolinate synthase (DHDPS)
   L-Aspartate 4-semialdehyde + Pyruvate => 2,3-Dihydrodipicolinate + H+ + 2 H2O  (cytosol)
   Genes: WP_013072661.1

6. Dihydrodipicolinate reductase (NADPH) (DHDPRy), EC 1.3.1.26
   2,3-Dihydrodipicolinate + H+ + Nicotinamide adenine dinucleotide phosphate - reduced => Nicotinamide adenine dinucleotide phosphate + 2,3,4,5-Tetrahydrodipicolinate  (cytosol)
   Genes: WP_013070952.1

7. Tetrahydrodipicolinate succinylase (THDPS), EC 2.3.1.117
   H2O + Succinyl-CoA + 2,3,4,5-Tetrahydrodipicolinate => Coenzyme A + N-Succinyl-2-L-amino-6-oxoheptanedioate  (cytosol)
   Genes: WP_013070060.1 or WP_013072514.1

8. Succinyldiaminopimelate transaminase (SDPTA), EC 2.6.1.17
   2-Oxoglutarate + N-Succinyl-LL-2,6-diaminoheptanedioate <=> L-Glutamate + N-Succinyl-2-L-amino-6-oxoheptanedioate  (cytosol)
   Genes: WP_013072927.1

9. Succinyl-diaminopimelate desuccinylase (SDPDS), EC 3.5.1.18
   H2O + N-Succinyl-LL-2,6-diaminoheptanedioate => LL-2,6-Diaminoheptanedioate + Succinate  (cytosol)

10. Diaminopimelate epimerase (DAPE), EC 5.1.1.7
   LL-2,6-Diaminoheptanedioate <=> Meso-2,6-Diaminoheptanedioate  (cytosol)
   Genes: WP_013072995.1

11. Diaminopimelate decarboxylase (DAPDC), EC 4.1.1.20
   Meso-2,6-Diaminoheptanedioate + H+ => CO2 + L-Lysine  (cytosol)
   Genes: WP_013071121.1 or WP_013071618.1

12. Threonine synthase (THRS), EC 4.2.3.1
   H2O + O-Phospho-L-homoserine => Phosphate + L-Threonine  (cytosol)
   Genes: WP_013071694.1